RNA biosynthesis > transcriptional regulation > transcriptional repression
Manihot esculenta, MapMan bin assignment (MapMan store resource 540)

Identifier: 15.5.51
Parent bin: RNA biosynthesis > transcriptional regulation
Child terms with annotated genes: RNA biosynthesis > transcriptional regulation > transcriptional repression > transcriptional co-repressor (TPL/TPR) (10); RNA biosynthesis > transcriptional regulation > transcriptional repression > transcriptional co-repressor (ECAP) (1); RNA biosynthesis > transcriptional regulation > transcriptional repression > transcriptional co-repressor (AFP/NINJA) (8); RNA biosynthesis > transcriptional regulation > transcriptional repression > transcriptional repressor (TIE/SPL) (6); RNA biosynthesis > transcriptional regulation > transcriptional repression > transcriptional repressor (NF-X1) (2); RNA biosynthesis > transcriptional regulation > transcriptional repression > LEUNIG-SEUSS repressor complex (15); RNA biosynthesis > transcriptional regulation > transcriptional repression > PPD-KIX repressor complex (6); RNA biosynthesis > transcriptional regulation > transcriptional repression > transcriptional repressor (AITR) (6)

RNA biosynthesis > transcriptional regulation > transcriptional repression > transcriptional co-repressor (TPL/TPR) (10):
- LOC110599628 (topless-related protein 4)
- LOC110602807 (topless-related protein 1)
- LOC110604021 (topless-related protein 1)
- LOC110613311 (protein TOPLESS)
- LOC110618052 (topless-related protein 4)
- LOC110620586 (protein TOPLESS-RELATED PROTEIN 2)
- LOC110621014 (topless-related protein 3)
- LOC110622609 (topless-related protein 3)
- LOC110623709 (protein TOPLESS-RELATED PROTEIN 2)
- LOC110626254 (topless-related protein 1)

RNA biosynthesis > transcriptional regulation > transcriptional repression > transcriptional co-repressor (ECAP) (1):
LOC110629976

RNA biosynthesis > transcriptional regulation > transcriptional repression > transcriptional co-repressor (AFP/NINJA) (8):
LOC110604132 LOC110609011 LOC110611826 LOC110616028 LOC110618174 LOC110627880 LOC110629713 LOC110631308

RNA biosynthesis > transcriptional regulation > transcriptional repression > transcriptional repressor (TIE/SPL) (6):
LOC110603988 manes.17g052800 manes.03g103600 manes.15g081400 LOC110604161 LOC110612364

RNA biosynthesis > transcriptional regulation > transcriptional repression > transcriptional repressor (NF-X1) (2):
- LOC122723891 (NF-X1-type zinc finger protein NFXL1)
- LOC110624025 (NF-X1-type zinc finger protein NFXL2)

RNA biosynthesis > transcriptional regulation > transcriptional repression > LEUNIG-SEUSS repressor complex (15):
- LOC110603066 (transcriptional corepressor LEUNIG)
- LOC110606992 (transcriptional corepressor SEUSS)
- LOC110620604 (transcriptional corepressor LEUNIG)
- manes.16g029200
- LOC110600632 (probable transcriptional regulator SLK2)
- LOC110603614 (transcriptional corepressor LEUNIG)
- LOC110606504 (transcriptional corepressor SEUSS)
- LOC110623570 (transcriptional corepressor LEUNIG)
- LOC110618277 (probable transcriptional regulator SLK2)
- manes.15g052600
- LOC110610500 (transcriptional corepressor LEUNIG)
- LOC110630056 (transcriptional corepressor LEUNIG_HOMOLOG)
- manes.11g082800
- LOC110611928 (transcriptional corepressor LEUNIG_HOMOLOG)
- LOC110629464 (transcriptional corepressor SEUSS)

RNA biosynthesis > transcriptional regulation > transcriptional repression > PPD-KIX repressor complex (6):
LOC110603369, LOC110610545, LOC110610617, LOC110610744, LOC110614772, LOC110617504

RNA biosynthesis > transcriptional regulation > transcriptional repression > transcriptional repressor (AITR) (6):
- LOC110602025 (uncharacterized LOC110602025)
- LOC110605132 (uncharacterized LOC110605132)
- LOC110601046 (uncharacterized LOC110601046)
- LOC110630753 (uncharacterized LOC110630753)
- LOC110605012 (uncharacterized LOC110605012)
- LOC110607079 (uncharacterized LOC110607079)
